MapMan bin: Cellular respiration > oxidative phosphorylation > ATP synthase complex > peripheral MF1 subcomplex
Species: Oryza brachyantha
Database: MapMan bin assignment (PLAZA 5.0)
Identifier: 2.4.6.2
Parent bin: Cellular respiration > oxidative phosphorylation > ATP synthase complex
Child terms with annotated genes: Cellular respiration > oxidative phosphorylation > ATP synthase complex > peripheral MF1 subcomplex > subunit alpha (1); Cellular respiration > oxidative phosphorylation > ATP synthase complex > peripheral MF1 subcomplex > subunit beta (2); Cellular respiration > oxidative phosphorylation > ATP synthase complex > peripheral MF1 subcomplex > subunit gamma (1); Cellular respiration > oxidative phosphorylation > ATP synthase complex > peripheral MF1 subcomplex > subunit delta/OSCP (1); Cellular respiration > oxidative phosphorylation > ATP synthase complex > peripheral MF1 subcomplex > subunit delta_ (1); Cellular respiration > oxidative phosphorylation > ATP synthase complex > peripheral MF1 subcomplex > subunit epsilon (1)

Cellular respiration > oxidative phosphorylation > ATP synthase complex > peripheral MF1 subcomplex > subunit alpha (1):
OB02G23900

Cellular respiration > oxidative phosphorylation > ATP synthase complex > peripheral MF1 subcomplex > subunit beta (2):
- OB05G32640
- OB01G36040

Cellular respiration > oxidative phosphorylation > ATP synthase complex > peripheral MF1 subcomplex > subunit gamma (1):
LOC102704480

Cellular respiration > oxidative phosphorylation > ATP synthase complex > peripheral MF1 subcomplex > subunit delta/OSCP (1):
- LOC102713916 (ATP synthase subunit O, mitochondrial)

Cellular respiration > oxidative phosphorylation > ATP synthase complex > peripheral MF1 subcomplex > subunit delta_ (1):
LOC102699976

Cellular respiration > oxidative phosphorylation > ATP synthase complex > peripheral MF1 subcomplex > subunit epsilon (1):
OB08G17360
